Pathway: Glyoxylate and dicarboxylate metabolism - Leadbetterella byssophila
KEGG pathway lby00630
Organism: Leadbetterella byssophila (Prokaryotes > Bacteria > Bacteroidota > Leadbetterella)
Derived from the reference map by orthology, which does not show that the pathway is active here.
Class: Metabolism > Carbohydrate metabolism

Glyoxylate cycle (module M00012, partly present):
1. Acetyl-CoA + Oxaloacetate <=> Citrate. Citrate + CoA <=> Acetyl-CoA + H2O + Oxaloacetate (R00351, EC 2.3.3.1). Catalysed by citrate synthase: Lbys_3325.
2. Citrate <=> cis-Aconitate. Citrate <=> cis-Aconitate + H2O (R01325, EC 4.2.1.3). Catalysed by aconitate hydratase: Lbys_0075.
3. cis-Aconitate <=> Isocitrate. Isocitrate <=> cis-Aconitate + H2O (R01900, EC 4.2.1.3). Catalysed by aconitate hydratase: Lbys_0075.
4. Isocitrate => Glyoxylate. Reaction R00479. No gene is listed for this step.
5. Acetyl-CoA + Glyoxylate => (S)-Malate. Reaction R00472 or R00473 then R10612. No gene is listed for this step.
6. (S)-Malate <=> Oxaloacetate. (S)-Malate + NAD+ <=> Oxaloacetate + NADH + H+ (R00342, EC 1.1.1.37). Catalysed by malate dehydrogenase: Lbys_1576.

Propanoyl-CoA metabolism, propanoyl-CoA => succinyl-CoA (module M00741, partly present):
1. Propanoyl-CoA => (S)-Methylmalonyl-CoA. ATP + Propanoyl-CoA + HCO3- <=> ADP + Orthophosphate + (S)-Methylmalonyl-CoA (R01859, EC 6.4.1.3). Catalysed by propionyl-CoA carboxylase beta subunit: Lbys_1917.
2. (S)-Methylmalonyl-CoA => (R)-Methylmalonyl-CoA. (R)-Methylmalonyl-CoA <=> (S)-Methylmalonyl-CoA (R02765, EC 5.1.99.1). Catalysed by methylmalonyl-CoA/ethylmalonyl-CoA epimerase: Lbys_1757.
3. (R)-Methylmalonyl-CoA <=> Succinyl-CoA (R00833, EC 5.4.99.2). Catalysed by methylmalonyl-CoA mutase: Lbys_1916.

Further reactions:
Acetyl-CoA => Acetoacetyl-CoA. 2 Acetyl-CoA <=> CoA + Acetoacetyl-CoA (R00238, EC 2.3.1.9). Catalysed by acetyl-CoA C-acetyltransferase: Lbys_3592.
(2S)-Ethylmalonyl-CoA <=> (2R)-Ethylmalonyl-CoA (R09979, EC 5.1.99.1). Catalysed by methylmalonyl-CoA/ethylmalonyl-CoA epimerase: Lbys_1757.
Hydrogen peroxide => Oxygen. 2 Hydrogen peroxide <=> Oxygen + 2 H2O (R00009, EC 1.11.1.6). Catalysed by catalase: Lbys_1881.
Glycine => L-Serine. 5,10-Methylenetetrahydrofolate + Glycine + H2O <=> Tetrahydrofolate + L-Serine (R00945, EC 2.1.2.1). Catalysed by glycine hydroxymethyltransferase: Lbys_1737.
Glycine => Ammonia. Glycine + Tetrahydrofolate + NAD+ <=> 5,10-Methylenetetrahydrofolate + Ammonia + CO2 + NADH + H+ (R01221, EC 1.4.1.27). Catalysed by glycine cleavage system P protein (glycine dehydrogenase): Lbys_3209; dihydrolipoyl dehydrogenase: Lbys_2718, Lbys_3490; glycine cleavage system T protein (aminomethyltransferase): Lbys_2552; glycine cleavage system H protein: Lbys_0445.
L-Glutamate => L-Glutamine. ATP + L-Glutamate + Ammonia <=> ADP + Orthophosphate + L-Glutamine (R00253, EC 6.3.1.2). Catalysed by glutamine synthetase: Lbys_0888, Lbys_1143.
Hydroxypyruvate <=> 2-Hydroxy-3-oxopropanoate (R01394, EC 5.3.1.22). Catalysed by hydroxypyruvate isomerase: Lbys_1767, Lbys_3135.
D-Glycerate => 2-Phospho-D-glycerate. D-Glycerate + ATP <=> 2-Phospho-D-glycerate + ADP (R08572, EC 2.7.1.165). Catalysed by glycerate 2-kinase: Lbys_3086.
Acetate => Acetyl-CoA. ATP + Acetate + CoA <=> AMP + Diphosphate + Acetyl-CoA (R00235, EC 6.2.1.1). Catalysed by acetyl-CoA synthetase: Lbys_3134.
4-Hydroxy-2-oxoglutarate <=> Pyruvate + Glyoxylate (R00470, EC 4.1.3.42). Catalysed by 2-dehydro-3-deoxyphosphogluconate aldolase / (4S)-4-hydroxy-2-oxoglutarate aldolase: Lbys_1616.
N-Formylderivatives => Formate. 10-Formyltetrahydrofolate + H2O <=> Formate + Tetrahydrofolate (R00944, EC 3.5.1.10). Catalysed by formyltetrahydrofolate deformylase: Lbys_2666.

Compounds on the reference map, across all species:
Oxygen; CO2; Ammonia; Pyruvate; Acetyl-CoA; L-Glutamate; 2-Oxoglutarate; Hydrogen peroxide; Acetate; Oxaloacetate; Glycine; Succinate; Glyoxylate; Formate; L-Glutamine; L-Serine; Succinyl-CoA; Propanoyl-CoA; Glycerone phosphate; Butanoyl-CoA; (S)-Malate; Citrate; Glycolate; Hydroxypyruvate; 3-Phospho-D-glycerate; Oxalate; D-Glycerate; Glycolaldehyde; Isocitrate; Oxalyl-CoA; Acetoacetyl-CoA; cis-Aconitate; meso-Tartaric acid; 2-Phospho-D-glycerate; (S)-Methylmalonyl-CoA; Formyl-CoA; Crotonoyl-CoA; Pentanoyl-CoA; (R,R)-Tartaric acid; Dihydroxyfumarate; 2-Phosphoglycolate; 4-Hydroxy-2-oxoglutarate; 2-Hydroxy-3-oxopropanoate; D-Ribulose 1,5-bisphosphate; (R)-Methylmalonyl-CoA; Ethylene glycol; Mesaconate; 3-Ethylmalate; 3-Oxalomalate; 3-Propylmalate; Formyl phosphate; 2-Hydroxy-3-oxoadipate; 2-Hydroxy-3-oxosuccinate; trans-2,3-Epoxysuccinate; (R)-3-Hydroxybutanoyl-CoA; L-threo-3-Methylaspartate; L-Malyl-CoA; L-erythro-3-Methylmalyl-CoA; 2-Methylfumaryl-CoA; N-Formylderivatives; (2S)-Ethylmalonyl-CoA; (2S)-Methylsuccinyl-CoA; (2R)-Ethylmalonyl-CoA; D-Ribulose 1-phosphate

Modules complete in this genome:
Glycine cleavage system (M00621)

Related pathways:
Glycolysis / Gluconeogenesis; Citrate cycle (TCA cycle); Pentose phosphate pathway; Ascorbate and aldarate metabolism; Fatty acid degradation; Purine metabolism; Alanine, aspartate and glutamate metabolism; Glycine, serine and threonine metabolism; Pyruvate metabolism; Carbon fixation by Calvin cycle; Vitamin B6 metabolism; Nitrogen metabolism
